guanine and guanosine salvage II

Organism: Rhodobacter sphaeroides 2.4.1
Source: GCF_000012905Cyc 28.1 (computationally predicted pathway/genome database)

Reaction steps:
1. guanosine + H2O => D-ribofuranose + guanine (EC 3.2.2.1; RXN0-366)
   enzyme: Nucleoside hydrolase, encoded by RSP_2914
2. guanine + 5-phospho-α-D-ribose 1-diphosphate => GMP + diphosphate (EC 2.4.2.8; GUANPRIBOSYLTRAN-RXN)
   enzyme: Hypoxanthine-guanine phosphoribosyltransferase, encoded by HPRT (RSP_2786)
   enzyme: xanthine phosphoribosyltransferase, encoded by gpt (RSP_2342)

Genes (3): RSP_2914, HPRT, gpt

Identifier: PWY-6599
Pathway class: Guanine and Guanosine Salvage
Evidence: computational
